Target: GABRP
Organism: Homo sapiens
Evidence: text mining, prediction, high-throughput screens or automatic expansion of pathway diagrams; not curated as such by hand
Identifier: O00591
Protein name: Gamma-aminobutyric acid receptor subunit pi

Text-mined or predicted regulation:
ESR1 (Estrogen receptor) regulates transcription of GABRP [HTRIdb, PAZAR, DoRothEA confidence D; PMID 18414489]
Transcription factors without a cited paper, each regulates transcription of GABRP: CTCF, E2F1, TFAP2C [PAZAR, DoRothEA confidence D]; FOXA1 [ARACNe-GTEx, PAZAR, DoRothEA confidence D]; TCF12, ZEB1 [ENCODE-distal]

Intercellular roles and location: cell surface, extracellular, ion channel, plasma membrane, receptor, transmembrane, transporter